L-tyrosine biosynthesis in Nocardioides panzhihuensis

Class: Amino-acid biosynthesis. Proteins placed by automatic annotation (unreviewed entries).

Sub-pathway: (4-hydroxyphenyl)pyruvate from prephenate (NAD(+) route)
Step 1 of 1: prephenate dehydrogenase (EC 1.3.1.12). Genes: BJ988_001876 (A0A7Z0DKP1)
  prephenate + NAD(+) = 3-(4-hydroxyphenyl)pyruvate + CO2 + NADH [RHEA:13869]
